Pathway: Longevity regulating pathway - multiple species - Amphiprion ocellaris (clown anemonefish)
KEGG pathway aoce04213
Organism: Amphiprion ocellaris (clown anemonefish) (Eukaryotes > Animals > Fishes > other Teleostei)
Genes are placed on KEGG's reference pathway by orthology. The organism may not use every step.
Class: Organismal Systems > Aging

Interactions and regulation (reference wiring, genes placed by orthology)
  ins/insb/111566177 [INS] activates insra/insrb.
  insra/insrb activates irs2b group (irs2b, irs4b, si:ch73-335l21.1, si:ch211-284e13.4, 111566540 [IRS2], 111580299 [IRS2]).
  irs2b group activates pik3cb group (pik3cb, pik3cd, pik3r3b, pik3r2, pik3r1, 111581473 [PIK3CA_B_D], zgc:158659, 111588464 [PIK3CA_B_D], 111569137 [PIK3R1_2_3], 111573943 [PIK3R1_2_3], 111586970 [PIK3R1_2_3], 111587052 [PIK3R1_2_3]).
  pik3cb group activates Phosphatidylinositol-3,4,5-trisphosphate.
  Phosphatidylinositol-3,4,5-trisphosphate activates akt2 group (akt2, akt1, akt3a, akt3b, 111584424 [AKT], 129348407 [AKT]).
  akt2 group activates adcy2b group (adcy2b, adcy2a, adcy3a, adcy5, adcy7, adcy8, adcy9a, 111568697 [ADCY1], 111569882 [ADCY1], 111585533 [ADCY2], 111578872 [ADCY3], 111567033 [ADCY6], 111576524 [ADCY6], 111566062 [ADCY8], si:dkey-206f10.1, 111582512 [ADCY9]).
  akt2 group inhibits foxo1a group (foxo1a, foxo6b, foxo3a, foxo3b, 111588523 [FOXO1]) by phosphorylation.
  akt2 group activates mtor/rptor/akt1s1 by phosphorylation.
  akt2 group indirectly activates prkaa1 group (prkaa1, prkaa2, prkab2, prkab1b, prkab1a, prkag1, prkag3a, prkag3b, 111570138 [PRKAG], 111588686 [PRKAG]).
  adcy2b group activates 3',5'-Cyclic AMP.
  3',5'-Cyclic AMP activates prkacaa group (prkacaa, prkacab, prkacbb, prkacba).
  prkacaa group inhibits foxo1a group by phosphorylation.
  foxo1a group induces expression of sod2, cat and atg5.
  prkaa1 group inhibits mtor/rptor/akt1s1.
  mtor/rptor/akt1s1 activates rps6kb1a/rps6kb1b/111579842 [RPS6KB] by phosphorylation.
  igf1/igf3 activates igf1ra/igf1rb.
  igf1ra/igf1rb activates hrasa/kras/zgc:55558.
  hrasa/kras/zgc:55558 activates pik3cb group.
  ins group (ins, insb, igf1, igf3, 111566177 [INS]) activates igf1ra/igf1rb.
  igf1ra/igf1rb activates si:ch73-335l21.1/si:ch211-284e13.4 and pik3cb group.
  si:ch73-335l21.1/si:ch211-284e13.4 activates pik3cb group.
  akt2 group inhibits foxo6b/foxo3a/foxo3b by phosphorylation.
  akt2 group activates mtor/rptor by phosphorylation.
  foxo6b/foxo3a/foxo3b induces expression of sod2/sod1 and hspa8b group (hspa8b, hspa8, hsc70, hspa1b, 111571262 [HSPA1_6_8], 111572498 [HSPA1_6_8], 111580654 [CRYAB]).
  mtor/rptor activates rps6kb1a/rps6kb1b/111579842 [RPS6KB] by phosphorylation.
  mtor/rptor inhibits eif4ebp2.
  eif4ebp2 induces expression of sod2/sod1 and hspa8b group.
  sirt1 activates foxo1a group.
  prkaa1 group inhibits mtor/rptor.
  hdac2/111578469 [HDAC1_2]/111579063 [HDAC1_2] indirectly inhibits sirt1.
  insra/insrb activates si:ch73-335l21.1/si:ch211-284e13.4 and pik3cd group (pik3cb, pik3cd, 111581473 [PIK3CA_B_D], zgc:158659, 111588464 [PIK3CA_B_D]).
  si:ch73-335l21.1/si:ch211-284e13.4 activates pik3cd group.
  pik3cd group activates Phosphatidylinositol-3,4,5-trisphosphate.
  rps6kb1a/rps6kb1b/111579842 [RPS6KB] inhibits foxa2/111569976 [FOXA2].
  foxa2/111569976 [FOXA2] induces expression of sod2 and cat.
  foxo6b/foxo3a/foxo3b induces expression of sod2 and cat.
  sirt1 activates foxo6b/foxo3a/foxo3b.

Genes
  pik3cb (111569702): phosphatidylinositol 4,5-bisphosphate 3-kinase catalytic subunit beta isoform [K00922; EC 2.7.1.153]
  pik3cd (111573373): phosphatidylinositol 4,5-bisphosphate 3-kinase catalytic subunit delta isoform [K00922; EC 2.7.1.153]
  111581473: phosphatidylinositol 4,5-bisphosphate 3-kinase catalytic subunit alpha isoform [K00922; EC 2.7.1.153]
  zgc:158659 (111586024): phosphatidylinositol 4,5-bisphosphate 3-kinase catalytic subunit alpha isoform [K00922; EC 2.7.1.153]
  111588464: phosphatidylinositol 4,5-bisphosphate 3-kinase catalytic subunit alpha isoform-like [K00922; EC 2.7.1.153]
  pik3r3b (111566758): phosphoinositide-3-kinase, regulatory subunit 3b (gamma) isoform X1 [K02649]
  pik3r2 (111566849): phosphatidylinositol 3-kinase regulatory subunit beta [K02649]
  111569137: phosphatidylinositol 3-kinase regulatory subunit alpha-like isoform X1 [K02649]
  111573943: phosphatidylinositol 3-kinase regulatory subunit gamma-like [K02649]
  pik3r1 (111582380): phosphatidylinositol 3-kinase regulatory subunit alpha isoform X1 [K02649]
  111586970: phosphatidylinositol 3-kinase regulatory subunit alpha-like [K02649]
  111587052: phosphatidylinositol 3-kinase regulatory subunit gamma-like [K02649]
  hrasa (111584369): HRas proto-oncogene, GTPase a [K02833]
  hspa8b (111565110): heat shock protein family A (Hsp70) member 8b isoform X1 [K03283]
  111571262: heat shock 70 kDa protein 1-like [K03283]
  hspa8 (111571763): heat shock cognate 70 kDa protein [K03283]
  111572498: heat shock 70 kDa protein 1 [K03283]
  hsc70 (111577075): heat shock cognate 71 kDa protein [K03283]
  hspa1b (111581524): heat shock 70 kDa protein-like isoform X1 [K03283]
  clpb (111579984): ATP-dependent Clp protease ATP-binding subunit ClpB [K03695]
  cat (111578837): catalase [K03781; EC 1.11.1.6]
  prkacaa (111573654): protein kinase, cAMP-dependent, catalytic, alpha, genome duplicate a isoform X1 [K04345; EC 2.7.11.11]
  prkacab (111577932): cAMP-dependent protein kinase catalytic subunit alpha [K04345; EC 2.7.11.11]
  prkacbb (111579002): protein kinase, cAMP-dependent, catalytic, beta b isoform X1 [K04345; EC 2.7.11.11]
  prkacba (111586379): protein kinase, cAMP-dependent, catalytic, beta a [K04345; EC 2.7.11.11]
  akt2 (111566093): RAC-beta serine/threonine-protein kinase isoform X1 [K04456; EC 2.7.11.1]
  akt1 (111570511): RAC-alpha serine/threonine-protein kinase [K04456; EC 2.7.11.1]
  akt3a (111581166): RAC-gamma serine/threonine-protein kinase [K04456; EC 2.7.11.1]
  akt3b (111581655): RAC-gamma serine/threonine-protein kinase [K04456; EC 2.7.11.1]
  111584424: RAC-beta serine/threonine-protein kinase-like [K04456; EC 2.7.11.1]
  129348407: RAC-gamma serine\/threonine-protein kinase-like [K04456; EC 2.7.11.1]
  111566177: insulin-like [K04526]
  ins (111587296): insulin isoform X2 [K04526]
  insb (111588046): preproinsulin b [K04526]
  insra (111565521): insulin receptor [K04527; EC 2.7.10.1]
  insrb (111569056): insulin receptor-like [K04527; EC 2.7.10.1]
  sod2 (111574223): superoxide dismutase [Mn], mitochondrial [K04564; EC 1.15.1.1]
  sod1 (111575864): superoxide dismutase [Cu-Zn] [K04565; EC 1.15.1.1]
  rps6kb1a (111566696): ribosomal protein S6 kinase beta-1 isoform X1 [K04688; EC 2.7.11.1]
  111579842: ribosomal protein S6 kinase beta-2-like [K04688; EC 2.7.11.1]
  rps6kb1b (111588930): ribosomal protein S6 kinase beta-1 [K04688; EC 2.7.11.1]
  igf1ra (111571920): insulin-like growth factor 1a receptor [K05087; EC 2.7.10.1]
  igf1rb (111587416): insulin-like growth factor 1b receptor [K05087; EC 2.7.10.1]
  igf1 (111568767): insulin-like growth factor I isoform X1 [K05459]
  igf3 (111587489): insulin-like growth factor 3 isoform X2 [K05459]
  111578469: probable histone deacetylase 1-B isoform X1 [K06067; EC 3.5.1.98]
  111579063: probable histone deacetylase 1-B [K06067; EC 3.5.1.98]
  hdac2 (111587130): histone deacetylase 2 isoform X1 [K06067; EC 3.5.1.98]
  111566540: insulin receptor substrate 2 [K07187]
  irs2b (111566595): insulin receptor substrate 2 [K07187]
  irs4b (111575407): insulin receptor substrate 2 [K07187]
  111580299: insulin receptor substrate 1-B-like [K07187]
  prkaa1 (111574778): 5'-AMP-activated protein kinase catalytic subunit alpha-1 [K07198; EC 2.7.11.31]
  prkaa2 (111579210): 5'-AMP-activated protein kinase catalytic subunit alpha-2 [K07198; EC 2.7.11.31]
  prkab2 (111567643): 5'-AMP-activated protein kinase subunit beta-2-like [K07199]
  prkab1b (111574312): 5'-AMP-activated protein kinase subunit beta-1-like [K07199]
  prkab1a (111586174): 5'-AMP-activated protein kinase subunit beta-1-like [K07199]
  prkag1 (111566618): 5'-AMP-activated protein kinase subunit gamma-1 isoform X1 [K07200]
  prkag3a (111568751): 5'-AMP-activated protein kinase subunit gamma-1-like isoform X1 [K07200]
  111570138: 5'-AMP-activated protein kinase subunit gamma-1-like isoform X1 [K07200]
  prkag3b (111575261): 5'-AMP-activated protein kinase subunit gamma-1-like [K07200]
  111588686: 5'-AMP-activated protein kinase subunit gamma-1-like [K07200]
  foxo1a (111563615): forkhead box protein O1-A-like [K07201]
  111588523: forkhead box protein O1-A-like [K07201]
  mtor (111567358): serine/threonine-protein kinase mTOR [K07203; EC 2.7.11.1]
  rptor (111567444): regulatory-associated protein of mTOR isoform X2 [K07204]
  kras (111563125): GTPase KRas isoform X1 [K07827]
  zgc:55558 (111565328): GTPase KRas [K07827]
  foxa2 (111569650): forkhead box protein A2 [K08035]
  111569976: hepatocyte nuclear factor 3-beta-like [K08035]
  111568697: adenylate cyclase type 1-like isoform X1 [K08041; EC 4.6.1.1]
  111569882: adenylate cyclase type 1-like [K08041; EC 4.6.1.1]
  adcy2b (111562440): adenylate cyclase type 2b isoform X3 [K08042; EC 4.6.1.1]
  adcy2a (111573422): adenylate cyclase type 2 [K08042; EC 4.6.1.1]
  111585533: adenylate cyclase type 4-like [K08042; EC 4.6.1.1]
  111578872: adenylate cyclase type 3-like [K08043; EC 4.6.1.1]
  adcy3a (111588972): adenylate cyclase type 3 isoform X1 [K08043; EC 4.6.1.1]
  adcy5 (111573705): adenylate cyclase type 5 isoform X1 [K08045; EC 4.6.1.1]
  111567033: adenylate cyclase type 6-like [K08046; EC 4.6.1.1]
  111576524: adenylate cyclase type 6-like [K08046; EC 4.6.1.1]
  adcy7 (111572244): adenylate cyclase type 7 isoform X1 [K08047; EC 4.6.1.1]
  111566062: adenylate cyclase type 8-like isoform X1 [K08048; EC 4.6.1.1]
  adcy8 (111568870): adenylate cyclase type 8 isoform X1 [K08048; EC 4.6.1.1]
  si:dkey-206f10.1 (111584658): adenylate cyclase type 8 [K08048; EC 4.6.1.1]
  adcy9a (111569892): adenylate cyclase type 9 [K08049; EC 4.6.1.1]
  111582512: adenylate cyclase type 9-like isoform X1 [K08049; EC 4.6.1.1]
  atg5 (111569514): autophagy protein 5 [K08339]
  foxo6b (111565450): forkhead box protein O6b [K09408]
  foxo3a (111578616): forkhead box protein O3a [K09408]
  foxo3b (111580082): forkhead box protein O3B [K09408]
  111580654: crystallin, alpha B [K09542]
  sirt1 (111573092): NAD-dependent protein deacetylase sirtuin-1 isoform X1 [K11411; EC 2.3.1.286]
  si:ch73-335l21.1 (111571694): insulin receptor substrate 1-B [K16172]
  si:ch211-284e13.4 (111588524): insulin receptor substrate 1-B [K16172]
  akt1s1 (111572742): uncharacterized protein akt1s1 [K16184]
  eif4ebp2 (111573910): eukaryotic translation initiation factor 4E binding protein 2 [K18644]
